L-phenylalanine degradation in Allostreptomyces psammosilenae

Class: Amino-acid degradation. Proteins placed by automatic annotation (unreviewed entries).

Other members. Genes: FHU37_001123 (A0A852ZSD0)
